Protoporphyrin-IX biosynthesis in Spizella passerina

Class: Porphyrin-containing compound metabolism. Proteins placed by automatic annotation (unreviewed entries).

Sub-pathway: coproporphyrinogen-III from 5-aminolevulinate
Step 1 of 4: porphobilinogen synthase (EC 4.2.1.24). Genes: Alad (SPIPAS_R01552, A0A852K5Q6)
  2 5-aminolevulinate = porphobilinogen + 2 H2O + H(+) [RHEA:24064]
Step 3 of 4: uroporphyrinogen-III synthase (EC 4.2.1.75). Genes: Uros (SPIPAS_R00810, A0A852JQV8)
  hydroxymethylbilane = uroporphyrinogen III + H2O [RHEA:18965]

Sub-pathway: protoporphyrinogen-IX from coproporphyrinogen-III (O2 route)
Step 1 of 1: coproporphyrinogen oxidase (EC 1.3.3.3). Genes: Cpox (SPIPAS_R05226, A0A852K012)
  coproporphyrinogen III + O2 + 2 H(+) = protoporphyrinogen IX + 2 CO2 + 2 H2O [RHEA:18257]

Not placed at a step:
Other members. Genes: Hmbs (SPIPAS_R01068, A0A852JN88)
